Atrazine degradation in Lentilactobacillus parakefiri
Subsystem of Lactobacillus parakefiri strain JCM 8573 (Tjmoutinho/Lactobacillus), a genome-scale metabolic model of Lentilactobacillus parakefiri. It holds 4 reactions and 2 genes.
The model file names no subsystems; reactions are grouped by the subsystem or pathway that their identifiers have in BiGG, VMH, KEGG or MetaCyc, so a group may be only a fragment of its pathway.

- H2O + H+ + Cyromazine <=> NH3 + N-Cyclopropylammeline in the cytosol. rxn04779 (EC 3.5.4.-), encoded by 152332_._3_._peg_._1918.
- H2O + H+ + N-Cyclopropylammeline <=> NH3 + N-Cyclopropylammelide in the cytosol. rxn04780 (EC 3.5.4.-), encoded by 152332_._3_._peg_._1918.
- H2O + H+ + N-Cyclopropylammelide <=> Cyanuric acid + Cyclopropylamine in the cytosol. rxn04781 (EC 3.5.4.-), encoded by 152332_._3_._peg_._1918.
- H2O + Biuret <=> NH3 + Allophanate in the cytosol. biuret amidohydrolase (EC 3.5.1.84), encoded by 152332_._3_._peg_._746.